Tetrahydrofolate biosynthesis in Chryseobacterium phosphatilyticum

Class: Cofactor biosynthesis. Proteins placed by automatic annotation (unreviewed entries).

Sub-pathway: 2-amino-4-hydroxy-6-hydroxymethyl-7,8-dihydropteridine diphosphate from 7,8-dihydroneopterin triphosphate
Step 3 of 4: dihydroneopterin aldolase (EC 4.1.2.25). Genes: folB (C1631_009160, A0A316XFH1)
  7,8-dihydroneopterin = 6-hydroxymethyl-7,8-dihydropterin + glycolaldehyde [RHEA:10540]

Sub-pathway: 7,8-dihydrofolate from 2-amino-4-hydroxy-6-hydroxymethyl-7,8-dihydropteridine diphosphate and 4-aminobenzoate
Step 1 of 2: dihydropteroate synthase (EC 2.5.1.15). Genes: folP (C1631_013385, A0A316X8J7)
  (7,8-dihydropterin-6-yl)methyl diphosphate + 4-aminobenzoate = 7,8-dihydropteroate + diphosphate [RHEA:19949]

Sub-pathway: 5,6,7,8-tetrahydrofolate from 7,8-dihydrofolate
Step 1 of 1: dihydrofolate reductase (EC 1.5.1.3). Genes: C1631_021195 (A0A316WV78)
  (6S)-5,6,7,8-tetrahydrofolate + NADP(+) = 7,8-dihydrofolate + NADPH + H(+) [RHEA:15009]

Not placed at a step:
Other members. Genes: folK (C1631_009360, A0A316X917)
